Protein biosynthesis > translation initiation > Pre-Initiation Complex (PIC) module > eIF2 Met-tRNA binding factor activity > eIF2 Met-tRNA binding factor complex
Oropetium thomaeum, MapMan bin assignment (PLAZA 5.0)

Identifier: 17.4.1.2.1
Parent bin: Protein biosynthesis > translation initiation > Pre-Initiation Complex (PIC) module > eIF2 Met-tRNA binding factor activity
Child terms with annotated genes: Protein biosynthesis > translation initiation > Pre-Initiation Complex (PIC) module > eIF2 Met-tRNA binding factor activity > eIF2 Met-tRNA binding factor complex > component eIF2-alpha (1); Protein biosynthesis > translation initiation > Pre-Initiation Complex (PIC) module > eIF2 Met-tRNA binding factor activity > eIF2 Met-tRNA binding factor complex > component eIF2-beta (3); Protein biosynthesis > translation initiation > Pre-Initiation Complex (PIC) module > eIF2 Met-tRNA binding factor activity > eIF2 Met-tRNA binding factor complex > component eIF2-gamma (2)

Protein biosynthesis > translation initiation > Pre-Initiation Complex (PIC) module > eIF2 Met-tRNA binding factor activity > eIF2 Met-tRNA binding factor complex > component eIF2-alpha (1):
Ot_Chr4_gn35060

Protein biosynthesis > translation initiation > Pre-Initiation Complex (PIC) module > eIF2 Met-tRNA binding factor activity > eIF2 Met-tRNA binding factor complex > component eIF2-beta (3):
Ot_Chr7_g10192, Ot_Chr7_gn38122, Ot_Chr4_gn35023

Protein biosynthesis > translation initiation > Pre-Initiation Complex (PIC) module > eIF2 Met-tRNA binding factor activity > eIF2 Met-tRNA binding factor complex > component eIF2-gamma (2):
Ot_Chr1_g02898, Ot_Chr7_gn38043
